Tetrahydrofolylpolyglutamate biosynthesis in Ceratocystis fimbriata CBS 114723

Class: Cofactor biosynthesis. Proteins placed by automatic annotation (unreviewed entries).

Member: tetrahydrofolate synthase (EC 6.3.2.17). Genes: MET7 (CFIMG_007753RA00001, A0A2C5W2Z0), met-6 (CFIMG_006869RA, A0A2C5WUX3)
  (6S)-5,6,7,8-tetrahydrofolyl-(gamma-L-Glu)(n) + L-glutamate + ATP = (6S)-5,6,7,8-tetrahydrofolyl-(gamma-L-Glu)(n+1) + ADP + phosphate + H(+) [RHEA:10580]
Other members. Genes: FOL3 (CFIMG_007920RA00001, A0A2C5VZA0)
